16S rRNA modification in Amylolactobacillus amylophilus DSM 20533 JCM 1125

Genome GCF_001936335.1 (Bacilli); 11 of 16 orthologous groups present.

- RsmA, 16S rRNA A1518 and A1519 N6-dimethyltransferase RsmA/KsgA/DIM1 (COG0030; EC 2.1.1.182): LA20533_RS02725 (WP_054746319.1, 290 aa)
- RsmB, 16S rRNA C967 or C1407 C5-methylase, RsmB/RsmF family (COG0144; EC 2.1.1.176): LA20533_RS00685 (WP_056946313.1, 450 aa), LA20533_RS08205 (WP_056946170.1, 458 aa)
- RsmC, 16S rRNA G1207 or 23S rRNA G1835 methylase RsmC/RlmG (COG2813; EC 2.1.1.172;EC 2.1.1.174): LA20533_RS01830 (WP_056946495.1, 200 aa)
- RsmD, 16S rRNA G966 N2-methylase RsmD (COG0742; EC 2.1.1.171): LA20533_RS07675 (WP_054745191.1, 183 aa)
- RsmE, 16S rRNA U1498 N3-methylase RsmE (COG1385; EC 2.1.1.193): LA20533_RS00210 (WP_056946210.1, 247 aa)
- RsmG, 16S rRNA G527 N7-methylase RsmG (COG0357; EC 2.1.1.170): LA20533_RS04925 (WP_056947292.1, 239 aa)
- RmsH, 16S rRNA C1402 N4-methylase RsmH (COG0275; EC 2.1.1.199): LA20533_RS07490 (WP_056946060.1, 315 aa)
- RsmI, 16S rRNA C1402 (ribose-2'-O) methylase RsmI (COG0313; EC 2.1.1.198): LA20533_RS01775 (WP_054745514.1, 290 aa)
- RimM, 16S rRNA maturation factor RimM (COG0806): LA20533_RS00575 (WP_054744907.1, 173 aa)
- RsuA, 16S rRNA U516 or 23S rRNA U2605 pseudouridylate synthase RsuA (COG1187; EC 5.4.99.19): LA20533_RS07850 (WP_054745129.1, 241 aa)
- YbeY, 16S rRNA maturation RNase YbeY (COG0319): LA20533_RS00110 (WP_056946197.1, 161 aa)
Not found in this genome: IMP4 (COG2136), Nop10 (COG2260), Tsr3 (COG2042), GAR1 (COG3277), RlmE (COG0293)
